Polypeptide chain elongation in Trueperella pecoris

Class: Protein biosynthesis. Proteins placed by automatic annotation (unreviewed entries).

Other members. Genes: efp (INS88_04835, A0A7M1R321)
